7-cyano-7-deazaguanine biosynthesis in Halostagnicola kamekurae

Class: Purine metabolism. Proteins placed by automatic annotation (unreviewed entries).

Member: 7-carboxy-7-deazaguanine synthase (EC 4.3.99.3). Genes: queE (SAMN04488556_2714, A0A1I6SJ41)
  6-carboxy-5,6,7,8-tetrahydropterin + H(+) = 7-carboxy-7-carbaguanine + NH4(+) [RHEA:27974]
Member: 7-cyano-7-deazaguanine synthase (EC 6.3.4.20). Genes: queC (SAMN04488556_2715, A0A1I6SJL5)
  7-carboxy-7-carbaguanine + NH4(+) + 2 ATP = 7-cyano-7-carbaguanine + 2 AMP + 2 diphosphate + 2 H(+) [RHEA:27982]
